Solute transport > channels > copper cation channel (COPT)
Arabidopsis thaliana, MapMan bin assignment (MapMan store resource 532)

Identifier: 24.3.12
Parent bin: Solute transport > channels

Genes assigned to this bin (6):
- COPT4 (copper transporter 4)
- COPT1 (copper transporter 1)
- COPT3 (copper transporter 3)
- COPT2 (copper transporter 2)
- COPT6 (Ctr copper transporter family)
- COPT5 (copper transporter 5)
